Organism: Gleimia coleocanis DSM 15436. Proteins placed by automatic annotation (unreviewed entries).

Sub-pathway: 2-amino-4-hydroxy-6-hydroxymethyl-7,8-dihydropteridine diphosphate from 7,8-dihydroneopterin triphosphate
Step 4 of 4: 2-amino-4-hydroxy-6-hydroxymethyldihydropteridine diphosphokinase (EC 2.7.6.3); dihydroneopterin aldolase (EC 4.1.2.25). Genes: folK (HMPREF0044_0351, C0VYW1)
  6-hydroxymethyl-7,8-dihydropterin + ATP = (7,8-dihydropterin-6-yl)methyl diphosphate + AMP + H(+) [RHEA:11412]
  7,8-dihydroneopterin = 6-hydroxymethyl-7,8-dihydropterin + glycolaldehyde [RHEA:10540]

Sub-pathway: 7,8-dihydrofolate from 2-amino-4-hydroxy-6-hydroxymethyl-7,8-dihydropteridine diphosphate and 4-aminobenzoate
Step 1 of 2: dihydropteroate synthase (EC 2.5.1.15). Genes: folP (HMPREF0044_0350, C0VYW0)
  (7,8-dihydropterin-6-yl)methyl diphosphate + 4-aminobenzoate = 7,8-dihydropteroate + diphosphate [RHEA:19949]

Sub-pathway: 5,6,7,8-tetrahydrofolate from 7,8-dihydrofolate
Step 1 of 1: dihydrofolate reductase (EC 1.5.1.3). Genes: folA (HMPREF0044_0457, C0VZ67)
  (6S)-5,6,7,8-tetrahydrofolate + NADP(+) = 7,8-dihydrofolate + NADPH + H(+) [RHEA:15009]

Pathway: tetrahydrofolate biosynthesis (cofactor biosynthesis) in Gleimia coleocanis DSM 15436.
